Organism: Olea europaea

Inferred computationally, by protein orthology, from the curated rice pathway; names of forms and residue numbers follow that pathway's proteins.

Steps in order:

(1) epsilon-ring hydroxylase
epsilon-carotene + O2 + hydrogen donor -> epsilon,epsilon-carotene-3-diol + H2O + hydrogen acceptor
Location: cytosol
Catalysed by: OE9A109763
Leads to: step 2

(2) epsilon-ring hydroxylase
epsilon,epsilon-carotene-3-diol + O2 + hydrogen donor -> lactucaxanthin + H2O + hydrogen acceptor
Location: cytosol
Catalysed by: OE9A109763

Members (1): OE9A109763

Name of the pathway: Lactucaxanthin biosynthesis
Plant Reactome R-OEU-1119492; GO: xanthophyll biosynthetic process (GO:0016123)

Parent pathway: Secondary metabolism